A KEGG organism pathway
Organism: Mycoplasma aquilae (Prokaryotes > Bacteria > Mycoplasmatota > Mycoplasma)
Genes are placed on KEGG's reference pathway by orthology. The organism may not use every step.
Only part of this genome's gene assignments is listed here.

[Reactions]
* Acyl-[acyl-carrier protein] => Acyl phosphate. Acyl-[acyl-carrier protein] + Orthophosphate <=> Acyl phosphate + Acyl-carrier protein (R12240, EC 2.3.1.274). Catalysed by phosphate acyltransferase: plsX (ACM0IS_02805).

This pathway is Glycerolipid metabolism - Mycoplasma aquilae.
KEGG pathway maql00561
Class: Metabolism > Lipid metabolism
